Organism: Ureibacillus yapensis. Proteins placed by automatic annotation (unreviewed entries).

Sub-pathway: sirohydrochlorin from precorrin-2
Step 1 of 1: precorrin-2 dehydrogenase (EC 1.3.1.76). Genes: D1B33_16060 (A0A396S4X1)
  precorrin-2 + NAD(+) = sirohydrochlorin + NADH + 2 H(+) [RHEA:15613]

Pathway: siroheme biosynthesis (porphyrin-containing compound metabolism) in Ureibacillus yapensis.
